Predicted complex ANKRD36B-CCDC66-CHD7-RASA1 and others
Organism: Homo sapiens
Complex Portal accession: CPX-19428

Components:
- CCDC66 (Coiled-coil domain-containing protein 66, UniProt A2RUB6)
- SNAPC5 (snRNA-activating protein complex subunit 5, UniProt O75971)
- RASA1 (Ras GTPase-activating protein 1, UniProt P20936)
- VLDLR (Very low-density lipoprotein receptor, UniProt P98155)
- SNAPC2 (snRNA-activating protein complex subunit 2, UniProt Q13487)
- SNAPC1 (snRNA-activating protein complex subunit 1, UniProt Q16533)
- ANKRD36B (Ankyrin repeat domain-containing protein 36B, UniProt Q8N2N9)
- SNAPC3 (snRNA-activating protein complex subunit 3, UniProt Q92966)
- ZNF594 (Zinc finger protein 594, UniProt Q96JF6)
- CHD7 (ATP-dependent chromatin remodeler CHD7, UniProt Q9P2D1)
- ZNF107 (Zinc finger protein 107, UniProt Q9UII5)

hu.MAP: huMAP3_12031.1
Evidence: machine learning method evidence used in automatic assertion (ECO:0008004)